One subsystem of SRR22360824_bin.21 (ParkinsonLab/Chicken_microbiome), a genome-scale metabolic model of Candidatus Gallimonas gallistercoris: 4 reactions and 3 genes.

1. 1,2-Ethanediol:NAD+ oxidoreductase, EC 1.1.1.77
   NAD + 1,2-Ethanediol ⇌ H+ + NADH + Glycolaldehyde  (cytosol)
   Genes: k141_161865_1212_409

2. Propane-1,2-diol:NAD+ oxidoreductase, EC 1.1.1.77
   NAD + 1,2-Propanediol ⇌ H+ + NADH + L-Lactaldehyde  (cytosol)
   Genes: k141_161865_1212_409

3. (S)-Propane-1,2-diol:NAD+ oxidoreductase, EC 1.1.1.77
   NAD + (2S)-propane-1,2-diol ⇌ H+ + NADH + L-Lactaldehyde  (cytosol)
   Genes: k141_22746_19117_20076

4. (R)-Propane-1,2-diol:NAD+ oxidoreductase, EC 1.1.1.77
   NAD + (R)-1,2-Propanediol ⇌ H+ + NADH + D-Lactaldehyde  (cytosol)
   Genes: k141_18277_5724_6644

Genes: k141_161865_1212_409, k141_18277_5724_6644, k141_22746_19117_20076

Subsystem: PWY-8440